A KEGG organism pathway
Organism: Carnobacterium divergens (Prokaryotes > Bacteria > Bacilli > Carnobacterium)
The steps and any description are KEGG's general ones. This genome's genes are matched to them by orthology.

Genes
  BFC22_03595: undecaprenyl-phosphate alpha-N-acetylglucosaminyl 1-phosphate transferase [K02851; EC 2.7.8.33, 2.7.8.35]

Name of this pathway: O-Antigen repeat unit biosynthesis - Carnobacterium divergens
KEGG pathway cdj00542
Class: Metabolism > Glycan biosynthesis and metabolism

O-antigen is a repetitive glycan polymer synthesized as the most variable part in the lipopolysaccharide (LPS) biosynthesis (map00541). Structural diversity of O-antigen repeat units results from genetic diversity as summarized here for completely sequenced Escherichia coli genomes, many of which are for pathogenic strains.
